Xylan degradation in Paenibacillus terrae

Class: Glycan degradation. Proteins placed by automatic annotation (unreviewed entries).

Other members. Genes: QD47_27265 (A0A0D7WUB7), QD47_00560 (A0A0D7X7S4)
